Pathway: Ascorbate and aldarate metabolism - Mycobacterium marinum M
KEGG pathway mmi00053
Organism: Mycobacterium marinum M (Prokaryotes > Bacteria > Actinomycetota > Mycobacterium)
Projected from a reference pathway through KEGG orthologs, so not all of it need apply to this organism.
Class: Metabolism > Carbohydrate metabolism

[Reactions]
- UDP-glucose => UDP-glucuronate. UDP-glucose + H2O + 2 NAD+ <=> UDP-glucuronate + 2 NADH + 2 H+ (R00286, EC 1.1.1.22). Catalysed by UDPglucose 6-dehydrogenase: udgA (MMAR_0603).
- D-Glucuronolactone <=> D-Glucarate. D-Glucuronolactone + NAD+ + 2 H2O <=> D-Glucarate + NADH + H+ (R02957, EC 1.2.1.3). Catalysed by aldehyde dehydrogenase (NAD+): MMAR_0359, MMAR_0472, MMAR_2875, MMAR_3965, aldA_1 (MMAR_4246), aldA_2 (MMAR_4322), MMAR_4714, aldA (MMAR_4928).
- 2,5-Dioxopentanoate <=> 2-Oxoglutarate. 2,5-Dioxopentanoate + NADP+ + H2O <=> 2-Oxoglutarate + NADPH + H+ (R00264, EC 1.2.1.3). Catalysed by aldehyde dehydrogenase (NAD+): MMAR_0359, MMAR_0472, MMAR_2875, MMAR_3965, aldA_1, aldA_2, MMAR_4714, aldA.

[Compounds on the reference map, across all species]
Pyruvate; 2-Oxoglutarate; UDP-glucose; Ascorbate; GDP-mannose; myo-Inositol; UDP-glucuronate; D-Glucuronate; D-Arabinose; D-Xylulose 5-phosphate; L-Arabinose; D-Galacturonate; 2,5-Dioxopentanoate; L-Arabinonate; D-Tagaturonate; UDP-D-galacturonate; 3-Dehydro-L-gulonate; D-Arabinono-1,4-lactone; 5-Dehydro-4-deoxy-D-glucarate; 2-Dehydro-3-deoxy-L-arabinonate; L-Gulonate; D-Glucarate; D-Arabinonate; D-Galactarate; L-Gulono-1,4-lactone; Monodehydroascorbate; L-Ribulose 5-phosphate; L-Arabinono-1,4-lactone; L-Galactono-1,4-lactone; 2-Hydroxy-3-oxopropanoate; Threonate; L-Galactose; GDP-L-galactose; D-Glucuronolactone; beta-D-Glucuronoside; 3-Dehydro-L-threonate; L-xylo-Hexulonolactone; L-Xylulose 5-phosphate; 2-Dehydro-3-deoxy-D-xylonate; 2-Dehydro-3-deoxy-D-glucarate; 1-Phospho-alpha-D-galacturonate; (4R,5S)-4,5,6-Trihydroxy-2,3-dioxohexanoate; D-Glucuronate 1-phosphate; L-Xylonate; L-Lyxonate; Dehydroascorbate; Dehydro-D-arabinono-1,4-lactone; 3-Dehydro-L-gulonate 6-phosphate; L-Gulose; L-Gulose 1-phosphate; GDP-L-gulose; beta-L-Galactose 1-phosphate; L-Galactonate; L-Ascorbate 6-phosphate; D-Galactaro-1,5-lactone; D-Galactaro-1,4-lactone; L-Galactono-1,5-lactone

[Modules complete in this genome]
- UDP-GlcA/GalA biosynthesis, UDP-Glc => UDP-GlcA => UDP-GalA (M00999)

[Related pathways]
- Citrate cycle (TCA cycle); Pentose and glucuronate interconversions; Fructose and mannose metabolism; Amino sugar and nucleotide sugar metabolism; Glyoxylate and dicarboxylate metabolism
